Organism: Brassica napus
Source: MapMan bin assignment (PLAZA 5.0)

Genes assigned to this bin (6):
C02p48650, C01p25030, A02p31280, C07p31040, A01p19950, A01p19930

MapMan bin: Protein homeostasis > ubiquitin-proteasome system > membrane-associated protein degradation > ER-associated protein degradation (ERAD) > HRD1 E3 ubiquitin ligase complex > associated plant-specific component PAWH
Identifier: 19.2.4.2.1.6
Parent bin: Protein homeostasis > ubiquitin-proteasome system > membrane-associated protein degradation > ER-associated protein degradation (ERAD) > HRD1 E3 ubiquitin ligase complex
